MapMan bin: Cell wall organisation > cellulose > cellulose synthase complex (CSC) > secondary cell wall CSC
Species: Davidia involucrata
Database: MapMan bin assignment (PLAZA 5.0)
Identifier: 21.1.1.5
Parent bin: Cell wall organisation > cellulose > cellulose synthase complex (CSC)
Child terms with annotated genes: Cell wall organisation > cellulose > cellulose synthase complex (CSC) > secondary cell wall CSC > regulatory protein (TED) (5)

Cell wall organisation > cellulose > cellulose synthase complex (CSC) > secondary cell wall CSC > regulatory protein (TED) (5):
Dinv24330, Dinv03732, Dinv42658, Dinv25809, Dinv41123
